One subsystem of Gut microbiome atlas model msp_1582, a genome-scale metabolic model of unclassified Butyricimonas (metagenomic species pangenome msp_1582): 5 reactions.
The model file names no subsystems; reactions are grouped by the subsystem or pathway that their identifiers have in BiGG, VMH, KEGG or MetaCyc, so a group may be only a fragment of its pathway.

1. Biotin:CoA ligase (AMP-forming), EC 6.2.1.11, 6.3.4.9, 6.3.4.10, 6.3.4.11, 6.3.4.15
   PPi + Biotinyl-5-AMP → ATP + H+ + BIOT  (cytosol)

2. 7,8-Diaminononanoate:carbon-dioxide cyclo-ligase, EC 6.3.3.3
   ATP + CO2 + 7-8-Diaminononanoate → ADP + Phosphate + 3 H+ + Dethiobiotin  (cytosol)

3. 6-Carboxyhexanoyl-CoA:L-alanine C-carboxyhexanoyltransferase, EC 2.3.1.47
   L-Alanine + H+ + Pimeloyl-CoA → CoA + CO2 + 8-Amino-7-oxononanoate  (cytosol)

4. S-Adenosyl-L-methionine:8-amino-7-oxononanoate aminotransferase, EC 2.6.1.62
   7-8-Diaminononanoate + S-Adenosyl-4-methylthio-2-oxobutanoate → S-Adenosyl-L-methionine + 8-Amino-7-oxononanoate  (cytosol)

5. Biotinyl-5'-AMP:apo-[carboxylase] ligase (AMP-forming), EC 6.3.4.9, 6.3.4.10, 6.3.4.11, 6.3.4.15
   Biotinyl-5-AMP + Apo-[carboxylase] → AMP + Holo-[carboxylase]  (cytosol)

Subsystem: Biotin metabolism